CTP biosynthesis via de novo pathway in Halococcus hamelinensis 100A6

Class: Pyrimidine metabolism. Proteins placed by automatic annotation (unreviewed entries).

Sub-pathway: UDP from UMP (UMPK route)
Step 1 of 1: UMP kinase (EC 2.7.4.22). Genes: pyrH (C447_14601, M0LSV5)
  UMP + ATP = UDP + ADP [RHEA:24400]

Sub-pathway: CTP from UDP
Step 2 of 2: CTP synthase (glutamine hydrolyzing) (EC 6.3.4.2). Genes: pyrG (C447_01410, M0MAQ8)
  UTP + L-glutamine + ATP + H2O = CTP + L-glutamate + ADP + phosphate + 2 H(+) [RHEA:26426]
  UTP + NH4(+) + ATP = CTP + ADP + phosphate + 2 H(+) [RHEA:16597]
  L-glutamine + H2O = L-glutamate + NH4(+) [RHEA:15889]
